One subsystem of EMBL GEMs Ventosimonas gracilis CV58, a genome-scale metabolic model of Ventosimonas gracilis CV58: 20 reactions and 49 genes.
The model file names no subsystems; reactions are grouped by the subsystem or pathway that their identifiers have in BiGG, VMH, KEGG or MetaCyc, so a group may be only a fragment of its pathway.

1. ATP synthase (four protons for one ATP) (periplasm), EC 3.6.3.14
   ADP [cytosol] + Phosphate [cytosol] + 4 H+ [periplasm] → ATP [cytosol] + 3 H+ [cytosol] + H2O [cytosol]
   Genes: WP_068393162.1 and WP_068393165.1 and WP_068393168.1 and WP_068393170.1 and WP_068393172.1 and WP_068393176.1 and WP_068393179.1 and WP_068393181.1

2. Glycerol-3-phosphate dehydrogenase (ubiquinone-8)
   Glycerol 3-phosphate + Ubiquinone-8 → Dihydroxyacetone phosphate + Ubiquinol-8  (cytosol)
   Genes: WP_068386557.1

3. Glycerol-3-phosphate dehydrogenase (menaquinone-8)
   Glycerol 3-phosphate + Menaquinone 8 → Dihydroxyacetone phosphate + Menaquinol 8  (cytosol)
   Genes: WP_068386557.1

4. Glucose dehydrogenase (ubiquinone-8 as acceptor)
   Ubiquinone-8 [cytosol] + D-Glucose [extracellular space] + H2O [extracellular space] → Ubiquinol-8 [cytosol] + D-Gluconate [extracellular space] + H+ [extracellular space]
   Genes: WP_068392073.1

5. Glucose dehydrogenase (ubiquinone-8 as acceptor) (periplasm)
   Ubiquinone-8 [cytosol] + D-Glucose [periplasm] + H2O [periplasm] → Ubiquinol-8 [cytosol] + D-Gluconate [periplasm] + H+ [periplasm]
   Genes: WP_068392073.1

6. L-Lactate dehydrogenase (ubiquinone), EC 1.1.2.3
   L-Lactate + Ubiquinone-8 → Pyruvate + Ubiquinol-8  (cytosol)
   Genes: WP_068388911.1

7. L-Lactate dehydrogenase (menaquinone), EC 1.1.2.3
   L-Lactate + Menaquinone 8 → Menaquinol 8 + Pyruvate  (cytosol)
   Genes: WP_068388911.1

8. NADH dehydrogenase (ubiquinone-8 & 3 protons) (periplasm), EC 1.6.5.3
   4 H+ [cytosol] + NADH [cytosol] + Ubiquinone-8 [cytosol] → NAD+ [cytosol] + Ubiquinol-8 [cytosol] + 3 H+ [periplasm]
   Genes: WP_068387422.1 and WP_068387425.1 and WP_068387428.1 and WP_068387431.1 and WP_068387434.1 and WP_068387445.1 and WP_068387449.1 and WP_068387452.1 and WP_068387463.1 and WP_068387464.1 and WP_068387465.1 and WP_068387468.1 and WP_068387470.1

9. NADPH Quinone Reductase (Ubiquinone-8)
   H+ + NADPH + Ubiquinone-8 → NADP+ + Ubiquinol-8  (cytosol)
   Genes: WP_068391181.1 or WP_079214113.1

10. NADPH Quinone Reductase (Menaquinone-8)
   H+ + Menaquinone 8 + NADPH → Menaquinol 8 + NADP+  (cytosol)
   Genes: WP_079214113.1

11. NAD transhydrogenase, EC 1.6.1.3
   NAD+ + NADPH → NADH + NADP+  (cytosol)
   Genes: WP_068393320.1 or (WP_068386907.1 and WP_068386912.1)

12. Succinate dehydrogenase (irreversible)
   Ubiquinone-8 + Succinate → Fumarate + Ubiquinol-8  (cytosol)
   Genes: WP_068389192.1 and WP_068389195.1 and WP_068389197.1 and WP_068389199.1

13. NAD(P) transhydrogenase, EC 1.6.1.1
   NADH [cytosol] + NADP+ [cytosol] + 2 H+ [extracellular space] → 2 H+ [cytosol] + NAD+ [cytosol] + NADPH [cytosol]
   Genes: WP_068386907.1 and WP_068386912.1

14. NAD(P) transhydrogenase (periplasm), EC 1.6.1.1
   NADH [cytosol] + NADP+ [cytosol] + 2 H+ [periplasm] → 2 H+ [cytosol] + NAD+ [cytosol] + NADPH [cytosol]
   Genes: WP_068386907.1 and WP_068386912.1

15. Thioredoxin reductase (NADPH), EC 1.8.1.9
   H+ + NADPH + Oxidized thioredoxin → NADP+ + Reduced thioredoxin  (cytosol)
   Genes: WP_068387480.1 or WP_068388397.1 or WP_068392861.1 or (WP_068387480.1 and WP_068388397.1) or (WP_068388397.1 and WP_068388610.1)

16. CYO1b
   0.5 O2 + 2 Ferrocytochrome c C42H53FeN8O6S2 → H2O + 2 Ferricytochrome c  (cytosol)
   Genes: (WP_068386858.1 and WP_068386862.1 and WP_068386866.1 and WP_068386869.1) or (WP_068389918.1 and WP_068389921.1 and WP_068389924.1 and WP_068389928.1) or (WP_068389918.1 and WP_068389924.1 and WP_068389928.1 and WP_068392153.1)

17. CYO1 KT
   2 H+ [cytosol] + Ubiquinol-8 [cytosol] + 2 Ferricytochrome c [cytosol] → Ubiquinone-8 [cytosol] + 2 H+ [periplasm] + 2 Ferrocytochrome c C42H53FeN8O6S2 [cytosol]
   Genes: WP_068386431.1 and WP_068386434.1 and WP_068386437.1

18. Glycerol-3-phosphate dehydrogenase (demethylmenaquinone-8), EC 1.1.99.5
   2-Demethylmenaquinone 8 + Glycerol 3-phosphate → 2-Demethylmenaquinol 8 + Dihydroxyacetone phosphate  (cytosol)
   Genes: WP_068386557.1

19. Trimethylamine N-oxide reductase (demethylmenaquinol 8)
   2-Demethylmenaquinol 8 [cytosol] + H+ [extracellular space] + Trimethylamine N-oxide [extracellular space] → 2-Demethylmenaquinone 8 [cytosol] + H2O [extracellular space] + Trimethylamine [extracellular space]

20. NADPH Quinone Reductase (2-Demethylmenaquinone-8)
   2-Demethylmenaquinone 8 + H+ + NADPH → 2-Demethylmenaquinol 8 + NADP+  (cytosol)
   Genes: WP_079214113.1

Genes: WP_068393162.1, WP_068393165.1, WP_068393168.1, WP_068393170.1, WP_068393172.1, WP_068393176.1, WP_068393179.1, WP_068393181.1, WP_068386858.1, WP_068386862.1, WP_068386866.1, WP_068386869.1, WP_068389918.1, WP_068389921.1, WP_068389924.1, WP_068389928.1, WP_068392153.1, WP_068386431.1, WP_068386434.1, WP_068386437.1, WP_068386557.1, WP_068392073.1, WP_068388911.1, WP_068387422.1, WP_068387425.1, WP_068387428.1, WP_068387431.1, WP_068387434.1, WP_068387445.1, WP_068387449.1, WP_068387452.1, WP_068387463.1, WP_068387464.1, WP_068387465.1, WP_068387468.1, WP_068387470.1, WP_068391181.1, WP_079214113.1, WP_068393320.1, WP_068386907.1, WP_068386912.1, WP_068389192.1, WP_068389195.1, WP_068389197.1, WP_068389199.1, WP_068387480.1, WP_068388397.1, WP_068392861.1, WP_068388610.1

Subsystem: Oxidative Phosphorylation